Rbbp4
Organism: Mus musculus (translated from human by orthology)
Evidence: text mining, prediction, high-throughput screens or automatic expansion of pathway diagrams; not curated as such by hand
Identifier: Q60972
Protein name: Histone-binding protein RBBP4

Text-mined or predicted regulation:
1. Transcription factors without a cited paper, each regulates transcription of Rbbp4: E2f1, Max [ENCODE-proximal]; Glyr1, Zbtb11 [ReMap, DoRothEA confidence D]